Heme O biosynthesis in Legionella beliardensis

Class: Porphyrin-containing compound metabolism. Proteins placed by automatic annotation (unreviewed entries).

Sub-pathway: heme O from protoheme
Step 1 of 1: heme o synthase (EC 2.5.1.141). Genes: ctaB (NCTC13315_00645, A0A378I047)
  heme b + (2E,6E)-farnesyl diphosphate + H2O = Fe(II)-heme o + diphosphate [RHEA:28070]
